# PWP2
Organism: Homo sapiens
Evidence: text mining, prediction, high-throughput screens or automatic expansion of pathway diagrams; not curated as such by hand
Identifier: Q15269
Protein name: Periodic tryptophan protein 2 homolog

Text-mined or predicted regulation:
1. Transcription factors without a cited paper, each regulates transcription of PWP2: CTCF, EGR1, ETS1, SPI1, TFAP2C [PAZAR, DoRothEA confidence D]; E2F1, E2F4 [RegNetwork, TRED, DoRothEA confidence D]